Organism: Caballeronia telluris. Proteins placed by automatic annotation (unreviewed entries).

Sub-pathway: chorismate from D-erythrose 4-phosphate and phosphoenolpyruvate
Step 1 of 7: 3-deoxy-7-phosphoheptulonate synthase (EC 2.5.1.54). Genes: AWB66_03518 (A0A158IWA8), AWB66_05282 (A0A158K5R0)
  D-erythrose 4-phosphate + phosphoenolpyruvate + H2O = 7-phospho-2-dehydro-3-deoxy-D-arabino-heptonate + phosphate [RHEA:14717]
Step 2 of 7: 3-dehydroquinate synthase (EC 4.2.3.4). Genes: aroB (AWB66_04738, A0A158JWV7)
  7-phospho-2-dehydro-3-deoxy-D-arabino-heptonate = 3-dehydroquinate + phosphate [RHEA:21968]
Step 3 of 7: 3-dehydroquinate dehydratase (EC 4.2.1.10). Genes: aroQ (AWB66_02132, A0A158HAR9), aroQ (AWB66_04673, A0A158JU85)
  3-dehydroquinate = 3-dehydroshikimate + H2O [RHEA:21096]
Step 4 of 7: shikimate dehydrogenase (NADP(+)) (EC 1.1.1.25). Genes: aroE (AWB66_02973, A0A158IE24), aroE (AWB66_03014, A0A158IF86), aroE (AWB66_04399, A0A158JMW4)
  shikimate + NADP(+) = 3-dehydroshikimate + NADPH + H(+) [RHEA:17737]
Step 5 of 7: shikimate kinase (EC 2.7.1.71). Genes: aroK (AWB66_04739, A0A158JVP1)
  shikimate + ATP = 3-phosphoshikimate + ADP + H(+) [RHEA:13121]
Step 6 of 7: 3-phosphoshikimate 1-carboxyvinyltransferase (EC 2.5.1.19). Genes: aroA (AWB66_04875, A0A158JXL4)
  3-phosphoshikimate + phosphoenolpyruvate = 5-O-(1-carboxyvinyl)-3-phosphoshikimate + phosphate [RHEA:21256]
Step 7 of 7: chorismate synthase (EC 4.2.3.5). Genes: aroC (AWB66_05253, A0A158K3D5)
  5-O-(1-carboxyvinyl)-3-phosphoshikimate = chorismate + phosphate [RHEA:21020]

Pathway: chorismate biosynthesis (metabolic intermediate biosynthesis) in Caballeronia telluris.
